Protein ubiquitination in Fibroporia radiculosa

Class: Protein modification. Proteins placed by automatic annotation (unreviewed entries).

Other members. Genes: FIBRA_01466 (J4G102), FIBRA_03206 (J4G4J8), FIBRA_00693 (J4GID3), FIBRA_01767 (J4GLA6), FIBRA_04079 (J4GNW9), FIBRA_06061 (J4GS47), FIBRA_00774 (J4H0P0), FIBRA_01407 (J4H137), FIBRA_02369 (J4H1T6), FIBRA_03197 (J4H298), FIBRA_07316 (J4H4J7), FIBRA_00944 (J4HSI3), FIBRA_01733 (J4I8N3), FIBRA_06904 (J4IBI4)
